Protein ubiquitination in Lachnellula willkommii

Class: Protein modification. Proteins placed by automatic annotation (unreviewed entries).

Other members. Genes: BRE1 (LAWI1_G007463, A0A559M0C7), rad18 (LAWI1_G007646, A0A559M0T1), sconC (LAWI1_G007771, A0A559M109), LAWI1_G006992 (A0A559M1X1), Prpf19 (LAWI1_G005825, A0A559M6H4), rkr1 (LAWI1_G007519, A0A559M9W6), LAWI1_G002352 (A0A559MCT4), ufd2 (LAWI1_G005123, A0A559MED0), ubr11 (LAWI1_G002020, A0A559MGS5), UBA1 (LAWI1_G003653, A0A559MHU2), RSP5_2 (LAWI1_G000813, A0A559MIY5), B11B22.010 (LAWI1_G004337, A0A559MIZ5), TUL1 (LAWI1_G001289, A0A559MK72)
